Citrate cycle (TCA cycle) - Natrialbaceae archaeon AArc-T1-2
KEGG pathway nara00020
Organism: Natrialbaceae archaeon AArc-T1-2 (Prokaryotes > Archaea > Methanobacteriota > Natrarchaeobaculum)
Derived from the reference map by orthology, which does not show that the pathway is active here.
Class: Metabolism > Carbohydrate metabolism

The citrate cycle (TCA cycle, Krebs cycle) is an important aerobic pathway for the final steps of the oxidation of carbohydrates and fatty acids. The cycle starts with acetyl-CoA, the activated form of acetate, derived from glycolysis and pyruvate oxidation for carbohydrates and from beta oxidation of fatty acids. The two-carbon acetyl group in acetyl-CoA is transferred to the four-carbon compound of oxaloacetate to form the six-carbon compound of citrate. In a series of reactions two carbons in citrate are oxidized to CO2 and the reaction pathway supplies NADH for use in the oxidative phosphorylation and other metabolic processes. The pathway also supplies important precursor metabolites including 2-oxoglutarate. At the end of the cycle the remaining four-carbon part is transformed back to oxaloacetate. According to the genome sequence data, many organisms seem to lack genes for the full cycle, but contain genes for specific segments.

Citrate cycle (TCA cycle, Krebs cycle) (module M00009, complete in this genome)
Step 1: Acetyl-CoA + Oxaloacetate <=> Citrate. Citrate + CoA <=> Acetyl-CoA + H2O + Oxaloacetate (R00351, EC 2.3.3.1, 2.3.3.5). Catalysed by citrate synthase: citZ (QQ977_07870).
Step 2: Citrate <=> Isocitrate. Citrate <=> cis-Aconitate + H2O (R01325, EC 4.2.1.3). Catalysed by aconitate hydratase: QQ977_09315, QQ977_15755. Then: Isocitrate <=> cis-Aconitate + H2O (R01900, EC 4.2.1.3). Catalysed by aconitate hydratase: QQ977_09315, QQ977_15755. Alternatively: Citrate <=> Isocitrate (R01324, EC 4.2.1.3). Catalysed by aconitate hydratase: QQ977_09315, QQ977_15755.
Step 3: Isocitrate => 2-Oxoglutarate. Isocitrate + NADP+ <=> Oxalosuccinate + NADPH + H+ (R01899, EC 1.1.1.42). Catalysed by isocitrate dehydrogenase: icd (QQ977_05250). Then: Oxalosuccinate <=> 2-Oxoglutarate + CO2 (R00268, EC 1.1.1.42). Catalysed by isocitrate dehydrogenase: icd. Alternatively: Isocitrate + NADP+ <=> 2-Oxoglutarate + CO2 + NADPH + H+ (R00267, EC 1.1.1.42). Catalysed by isocitrate dehydrogenase: icd.
Step 4: 2-Oxoglutarate + Enzyme N6-(lipoyl)lysine => [Dihydrolipoyllysine-residue succinyltransferase] S-succinyldihydrolipoyllysine. Reaction R00621 then R03316 or R01700. No gene is listed for this step.
Step 5: [Dihydrolipoyllysine-residue succinyltransferase] S-succinyldihydrolipoyllysine <=> Succinyl-CoA + Enzyme N6-(dihydrolipoyl)lysine. Reaction R02570. No gene is listed for this step.
Step 6: Enzyme N6-(dihydrolipoyl)lysine <=> Enzyme N6-(lipoyl)lysine. Enzyme N6-(dihydrolipoyl)lysine + NAD+ <=> Enzyme N6-(lipoyl)lysine + NADH + H+ (R07618, EC 1.8.1.4). Catalysed by dihydrolipoyl dehydrogenase: lpdA (QQ977_06105).
* Alternative to steps 4-5: 2-Oxoglutarate <=> Succinyl-CoA. 2 Reduced ferredoxin + Succinyl-CoA + CO2 + 2 H+ <=> 2 Oxidized ferredoxin + 2-Oxoglutarate + CoA (R01197, EC 1.2.7.11, 1.2.7.3). Catalysed by 2-oxoglutarate/2-oxoacid ferredoxin oxidoreductase subunit alpha: QQ977_13325; 2-oxoglutarate/2-oxoacid ferredoxin oxidoreductase subunit beta: QQ977_13320.
Step 7: Succinyl-CoA <=> Succinate. ATP + Succinate + CoA <=> ADP + Orthophosphate + Succinyl-CoA (R00405, EC 6.2.1.5). Catalysed by succinyl-CoA synthetase alpha subunit: sucD (QQ977_11540); succinyl-CoA synthetase beta subunit: sucC (QQ977_11535).
Step 8: Succinate <=> Fumarate. Quinone + Succinate <=> Hydroquinone + Fumarate (R02164, EC 1.3.5.1). Catalysed by succinate dehydrogenase flavoprotein subunit: QQ977_03290, QQ977_15305; succinate dehydrogenase iron-sulfur subunit: QQ977_03285, sdhB (QQ977_15310); succinate dehydrogenase cytochrome b subunit: sdhC (QQ977_03275), QQ977_15275, QQ977_15280; succinate dehydrogenase membrane anchor subunit: QQ977_03280.
Step 9: Fumarate <=> (S)-Malate. (S)-Malate <=> Fumarate + H2O (R01082, EC 4.2.1.2). Catalysed by fumarate hydratase, class II: QQ977_10400.
Step 10: (S)-Malate <=> Oxaloacetate. (S)-Malate + NAD+ <=> Oxaloacetate + NADH + H+ (R00342, EC 1.1.1.37). Catalysed by malate dehydrogenase: mdh (QQ977_08010).

Pyruvate oxidation, pyruvate => acetyl-CoA (module M00307, complete in this genome)
Step 1: Pyruvate + Thiamin diphosphate => 2-(alpha-Hydroxyethyl)thiamine diphosphate. Pyruvate + Thiamin diphosphate <=> 2-(alpha-Hydroxyethyl)thiamine diphosphate + CO2 (R00014, EC 1.2.4.1). Catalysed by pyruvate dehydrogenase E1 component subunit alpha: pdhA (QQ977_05230), pdhA (QQ977_06120), QQ977_13600; pyruvate dehydrogenase E1 component subunit beta: QQ977_06115.
Step 2: 2-(alpha-Hydroxyethyl)thiamine diphosphate + Enzyme N6-(lipoyl)lysine <=> [Dihydrolipoyllysine-residue acetyltransferase] S-acetyldihydrolipoyllysine + Thiamin diphosphate (R03270, EC 1.2.4.1). Catalysed by pyruvate dehydrogenase E1 component subunit alpha: pdhA, QQ977_13600; pyruvate dehydrogenase E1 component subunit beta: QQ977_06115.
Step 3: [Dihydrolipoyllysine-residue acetyltransferase] S-acetyldihydrolipoyllysine <=> Acetyl-CoA + Enzyme N6-(dihydrolipoyl)lysine. Acetyl-CoA + Enzyme N6-(dihydrolipoyl)lysine <=> CoA + [Dihydrolipoyllysine-residue acetyltransferase] S-acetyldihydrolipoyllysine (R02569, EC 2.3.1.12). Catalysed by pyruvate dehydrogenase E2 component (dihydrolipoyllysine-residue acetyltransferase): QQ977_06110.
* Alternative to steps 1-3: Pyruvate => Acetyl-CoA. Pyruvate + CoA + NAD+ <=> Acetyl-CoA + CO2 + NADH + H+ (R00209, EC 1.2.1.104). Catalysed by pyruvate dehydrogenase E1 component subunit alpha: pdhA, QQ977_13600; pyruvate dehydrogenase E1 component subunit beta: QQ977_06115; dihydrolipoyl dehydrogenase: lpdA; pyruvate dehydrogenase E2 component (dihydrolipoyllysine-residue acetyltransferase): QQ977_06110. Alternatively: 2 Reduced ferredoxin + Acetyl-CoA + CO2 + 2 H+ <=> 2 Oxidized ferredoxin + Pyruvate + CoA (R01196, EC 1.2.7.1, 1.2.7.11). Catalysed by pyruvate ferredoxin oxidoreductase alpha subunit: QQ977_03155; pyruvate ferredoxin oxidoreductase beta subunit: QQ977_03160; 2-oxoglutarate/2-oxoacid ferredoxin oxidoreductase subunit alpha: QQ977_13325; 2-oxoglutarate/2-oxoacid ferredoxin oxidoreductase subunit beta: QQ977_13320.
Step 4: Enzyme N6-(dihydrolipoyl)lysine <=> Enzyme N6-(lipoyl)lysine. Reaction R07618 (lpdA), as in step 6 of module M00009.

Further reactions
* Oxaloacetate => Phosphoenolpyruvate. ATP + Oxaloacetate <=> ADP + Phosphoenolpyruvate + CO2 (R00341, EC 4.1.1.49). Catalysed by phosphoenolpyruvate carboxykinase (ATP): QQ977_12115.

Compounds on the reference map, across all species
Pyruvate; Acetyl-CoA; 2-Oxoglutarate; Oxaloacetate; Succinate; Thiamin diphosphate; Phosphoenolpyruvate; Succinyl-CoA; Fumarate; (S)-Malate; Citrate; Isocitrate; cis-Aconitate; 2-(alpha-Hydroxyethyl)thiamine diphosphate; Oxalosuccinate; 3-Carboxy-1-hydroxypropyl-ThPP; Enzyme N6-(lipoyl)lysine; Enzyme N6-(dihydrolipoyl)lysine; [Dihydrolipoyllysine-residue succinyltransferase] S-succinyldihydrolipoyllysine; [Dihydrolipoyllysine-residue acetyltransferase] S-acetyldihydrolipoyllysine

Modules complete in this genome
* Citrate cycle, first carbon oxidation, oxaloacetate => 2-oxoglutarate (M00010)
* Citrate cycle, second carbon oxidation, 2-oxoglutarate => oxaloacetate (M00011)
* Gluconeogenesis, oxaloacetate => fructose-6P (M00003)
* Citrate cycle (TCA cycle, Krebs cycle) (M00009)
* Pyruvate oxidation, pyruvate => acetyl-CoA (M00307)

Related pathways
* Glycolysis / Gluconeogenesis; Ascorbate and aldarate metabolism; Fatty acid biosynthesis; Fatty acid degradation; Oxidative phosphorylation; Arginine biosynthesis; Alanine, aspartate and glutamate metabolism; Valine, leucine and isoleucine degradation; Tyrosine metabolism; D-Amino acid metabolism; Glyoxylate and dicarboxylate metabolism
